Fatty acid biosynthesis in Corynebacterium imitans

Class: Lipid metabolism. Proteins placed by automatic annotation (unreviewed entries).

Member: biotin carboxylase (EC 6.3.4.14). Genes: CIMIT_03135 (A0A076NQ97)
  N(6)-biotinyl-L-lysyl-[protein] + hydrogencarbonate + ATP = N(6)-carboxybiotinyl-L-lysyl-[protein] + ADP + phosphate + H(+) [RHEA:13501]
